Fatty Acid Degradation in Lewinella cohaerens DSM 23179
Subsystem of EMBL GEMs Lewinella cohaerens DSM 23179, a genome-scale metabolic model of Lewinella cohaerens DSM 23179. It holds 3 reactions and 5 genes.
The model file names no subsystems; reactions are grouped by the subsystem or pathway that their identifiers have in BiGG, VMH, KEGG or MetaCyc, so a group may be only a fragment of its pathway.

1. Acyl-CoA dehydrogenase (butanoyl-CoA) (ACOAD1), EC 1.3.99.2
   Crotonoyl-CoA + H+ + Nicotinamide adenine dinucleotide - reduced -> Butanoyl-CoA + Nicotinamide adenine dinucleotide  (cytosol)
   Genes: WP_020535796.1 or WP_020536295.1 or WP_020536637.1

2. Acyl-CoA dehydrogenase (hexanoyl-CoA) (ACOAD2), EC 1.3.1.44
   H+ + Trans-Hex-2-enoyl-CoA + Nicotinamide adenine dinucleotide - reduced -> Hexanoyl-CoA (n-C6:0CoA) + Nicotinamide adenine dinucleotide  (cytosol)
   Genes: WP_020535796.1 or WP_020536637.1

3. Fatty acid  CoA ligase  tetradecanoate (FACOAL140)
   ATP + Coenzyme A + Tetradecanoate (n-C14:0) -> AMP + Diphosphate + Tetradecanoyl-CoA (n-C14:0CoA)  (cytosol)
   Genes: WP_020534409.1 or WP_020539100.1